Organism: Ruegeria pomeroyi DSS-3. Proteins placed by automatic annotation (unreviewed entries).

Sub-pathway: AMP from IMP
Step 2 of 2: adenylosuccinate lyase (EC 4.3.2.2). Genes: purB (SPO2305, Q5LR27)
  (2S)-2-[5-amino-1-(5-phospho-beta-D-ribosyl)imidazole-4-carboxamido]succinate = 5-amino-1-(5-phospho-beta-D-ribosyl)imidazole-4-carboxamide + fumarate [RHEA:23920]
  N(6)-(1,2-dicarboxyethyl)-AMP = fumarate + AMP [RHEA:16853]

Pathway: AMP biosynthesis via de novo pathway (purine metabolism) in Ruegeria pomeroyi DSS-3.
